LOC103833171 targets (part 2 of 2)
Brassica rapa, PlantRegMap

Product: AP2-like ethylene-responsive transcription factor BBM2
Method: promoter motif matches that lie in conserved elements or pass the FunTFBS conservation filter

Targets with a motif in a conserved element, continued:
LOC103831202, LOC103828779, LOC103854212, LOC103866698, LOC103855046, LOC103846285, LOC103863480, LOC103852473, LOC103836344, LOC103866036, LOC103846545, LOC103866843, LOC103873622, LOC103867299, LOC103838050, LOC103834252, LOC103840638, LOC103840180, LOC103854927, LOC103835126, LOC103873754, LOC103847253, LOC103874573, LOC103841548, LOC103848028,
LOC103851523, LOC103874220, LOC103866217, LOC103856715, LOC103857290, LOC103830569, LOC103844355, LOC103870993, LOC103863204, LOC103869049, LOC103856319, LOC103831683, LOC103849132, LOC103872498, LOC103855758, LOC103830121, LOC103862203, LOC103862622, LOC103865933, LOC103855181, LOC103856995, LOC103854772, LOC103845426, LOC103828718, LOC103868182,
LOC103851409, LOC103841648, LOC103865336, LOC103857378, LOC103858074, LOC103838884, LOC103830531, LOC103870618, LOC103858937, LOC103855951, LOC103836559, LOC103834532, LOC103870059, LOC103838617, LOC103857027, LOC103871908, LOC103875276, LOC103873382, LOC103842979, LOC103840717, LOC103838164, LOC103846087, LOC103870819, LOC103869219, LOC103846759,
LOC103864718, LOC103864884, LOC103831622, LOC103831163, LOC103874037, LOC103844575, LOC103858020, LOC103862194, LOC103861352, LOC103859068, LOC103866234, LOC103860348, LOC103851562, LOC103836247, LOC103842209, LOC103861246, LOC103856138, LOC103830917, LOC103860891, LOC103847182, LOC103854978, LOC103841051, LOC103850328, LOC103841651, LOC103872846,
LOC103846920, LOC103870125, LOC103863432, LOC103872684, LOC103873826, LOC103864767, LOC103844379, LOC103865009, LOC103836179, LOC103867500, LOC103827700, LOC103844673, LOC103844279, LOC103871219, LOC103835348, LOC103844495, LOC103829061, LOC103833981, LOC103845513, LOC103845156, LOC103834507, LOC103828084, LOC103865270, LOC103871868, LOC103852971,
LOC103831441, LOC103843578, LOC103837351, LOC103839107, LOC103829277, LOC103830212, LOC103855402, LOC103850680, LOC103836338, LOC103873036, LOC103832556, LOC103845712, LOC103850230, LOC103859400, LOC103845089, LOC103835737, LOC103834501, LOC103865560, LOC103870861, LOC103849685, LOC103859751, LOC103842264, LOC103834842, LOC103853867, LOC103850394,
LOC103827633, LOC103832472, LOC103855174, LOC103831106, LOC103859262, LOC103856865, LOC103864922, LOC103865846, LOC103865591, LOC103852910, LOC103875322, LOC103840391, LOC103856157, LOC103834888, LOC103874318, LOC103840297, LOC103847361, LOC103862463, LOC103844489, LOC103864010, LOC103840307, LOC103871768, LOC103852594, LOC103842082, LOC103844504,
LOC103861016, LOC103860902, LOC103853807, LOC103834004, LOC103836782, LOC103875354, LOC103833418, LOC103850677, LOC103845515, LOC103872352, LOC103853702, LOC103849820, LOC103864371, LOC103833159, LOC103866372, LOC103832975, LOC103864136, LOC103854186, LOC103838219, LOC103873783, LOC103834063, LOC103842672, LOC103865691, LOC103831359, LOC103846476,
LOC103846981, LOC103863910, LOC103868897, LOC103866648, LOC103859602, LOC103842746, LOC103845863, LOC103834656, LOC103847187, TRNAR-UCU, LOC103837312, LOC103860827, LOC103856551, LOC103838738, LOC103844858, LOC103854304, LOC103831616, LOC103839863, LOC103840404, LOC103836608, LOC103862168, LOC103833985, LOC103866431, LOC103860119, LOC103844295,
LOC103856348, LOC103827990, LOC103855940, LOC103841940, LOC103867212, TRNAL-AAG, LOC103875171, LOC103859922, LOC103863976, LOC103873117, LOC103875055, LOC103870656, LOC103844842, LOC103872495, LOC103852660, LOC103865749, LOC103858031, LOC103847111, LOC103844469, LOC103828008, LOC103842978, LOC103855956, LOC103860525, LOC103868307, LOC103828624,
LOC103863137, LOC103835250, LOC103846384, LOC103846890, LOC103859103, LOC103868451, LOC103859663, LOC103847234, LOC103840627, LOC103859446, LOC103843777, LOC103856692, LOC103871751, LOC103844079, LOC103827994, LOC103866383, LOC103855761, LOC103870919, LOC103828782, LOC103837671, LOC103854939, LOC103850140, LOC103830748, LOC103850990, LOC103851987,
LOC103866205, LOC103834968, LOC103869827, LOC103829392, LOC103872415, LOC103870512, LOC103858019, LOC103869496, LOC103870089, LOC103855974, LOC103867511, LOC103850607, LOC103836200, LOC103830279, LOC103844883, LOC103831594, LOC103869487, LOC103832679, LOC103841145, LOC103860555, LOC103827946, LOC103858159, LOC103841315, LOC103845640, LOC103861751,
LOC103845903, LOC103832428, LOC103873479, LOC103851217, LOC103858157, LOC103846479, LOC103837342, LOC103834240, LOC103872763, LOC103867629, LOC103828854, LOC103874442, LOC103861032, LOC103851949, LOC103843650, LOC103844361, LOC103871119, LOC103834843, LOC103838027, LOC103856779, LOC103856330, LOC103870548, LOC103829022, LOC103841247, LOC103839034,
LOC103866262, LOC103844622, LOC103855837, LOC103847224, LOC103874418, LOC103843955, LOC103853435, LOC103855225, LOC103840509, LOC103841501, LOC103856944, LOC103841450, LOC103870493, LOC103841748, LOC103867620, LOC103843333, LOC103859545, LOC103838620, LOC103874522, LOC103831287, LOC103858468, LOC103869057, LOC103853202, LOC103856739, TRNAH-GUG,
LOC103847366, LOC103860382, LOC103866379, LOC103874341, LOC103867360, LOC103833175, LOC103829809, LOC103875382, LOC103874971, LOC103869687, LOC103855203, LOC103833900, LOC103841583, LOC103852024, LOC103866519, LOC103875279, LOC103860266, LOC103831307, LOC103863963, LOC103864936, LOC103834355, LOC103862959, LOC103851711, LOC103838744, LOC103852399,
LOC103829187, LOC103863339, LOC103873092, LOC103847691, LOC103865919, LOC103857503, LOC103866920, LOC103849343, LOC103869341, LOC103866625, LOC103831295, LOC103861625, LOC103854903, LOC103846628, LOC103846874, LOC103867189, LOC103846520, LOC103836733, LOC103864590, LOC103865857, LOC103851125, LOC103839859, LOC103838062, LOC103834805, LOC103841845,
LOC103851410, LOC103867266, LOC103874747, LOC103830785, LOC103847341, LOC103847720, LOC103848419, LOC103861941, LOC103860973, LOC103854924, LOC103874782, LOC103848462, LOC103861684, LOC103831669, LOC103837433, LOC103845999, LOC103873693, LOC103840573, LOC103844083, LOC103841027, LOC103858179, LOC103859247, LOC103853090, LOC103843142, LOC103830140,
LOC103869225, LOC103870787, LOC103873219, LOC103868252, TRNAA-CGC, LOC103843479, LOC103867126, LOC103844945, LOC103840959, LOC103859651, LOC103861274, LOC103871033, LOC103832799, LOC103869485, LOC103852468, LOC103828546, LOC103861687, LOC103836906, LOC103850090, LOC103850225, LOC103853546, LOC103828724, LOC103864954, LOC103862338, LOC103854417,
LOC103836866, LOC103829551, LOC103868952, LOC103846799, LOC103832969, LOC103859300, LOC103870523, LOC103851493, LOC103827813, LOC103866701, LOC103833751, LOC103867440, LOC103830101, LOC103865703, LOC103851858, LOC103850247, LOC103850847, LOC103868300, LOC103862863, LOC103870218, LOC103854141, LOC103835707, LOC103831867, LOC103834295, LOC103869967,
LOC103842019, LOC103846689, LOC103858588, LOC103843148, LOC103859175, LOC103871088, LOC103864081, LOC103861822, LOC103846490, LOC103827739, LOC103829135, LOC103863716, LOC103847233, LOC103871747, LOC103847336, LOC103834800, LOC103842485, LOC103840062, LOC103859950, LOC103845235, LOC103861221, LOC103874142, LOC103834552, LOC103853005, LOC103869178,
LOC103832069, LOC103845844, LOC103846445, LOC103831504, LOC103859040, LOC103837145, LOC103856913, LOC103862275, LOC103831627, LOC103860907, LOC103859756, LOC103847363, LOC103862322, LOC103828219, LOC103833422, LOC103870967, LOC103841192, LOC103846599, LOC103839111, LOC103857436, LOC103851296, LOC103837114, LOC103871897, LOC103833079, LOC103852045,
LOC103845937, LOC103866601, LOC103852820, LOC103850360, LOC103849699, LOC103840710, LOC103870490, LOC103847423, LOC103863644, LOC103866510, LOC103840375, LOC103855667, LOC103855783, LOC103829567, LOC103850399, LOC103835937, LOC103855154, LOC103873529, LOC103852485, LOC103856713, LOC103851346, LOC103842070, LOC103859140, LOC103868222, LOC103836175,
LOC103856969, LOC103834020, LOC103855416, LOC103846426, LOC103864390, LOC103875137, LOC103831609, LOC103844969, LOC103842004, LOC103861803, LOC103837407, LOC103857873, LOC103840828, LOC103856722, LOC103848348, LOC103834480, LOC103855538, LOC103836487, LOC103854292, LOC103835742, LOC103828148, LOC103862742, LOC103831786, LOC103833683, LOC103872275,
LOC103843723, LOC103866913, LOC103848048, LOC103865605, LOC103836482, LOC103870197, LOC103866286, LOC103850604, LOC103866014, LOC103860950, LOC103834225, LOC103827626, LOC103840954, LOC103871503, LOC103854644, LOC103842705, TRNAE-UUC, LOC103835122, LOC103841972, LOC103858929, LOC103857310, LOC103843700, LOC103829926, LOC103834078, LOC103852628,
LOC103841417, LOC103839291, LOC103850318, LOC103855536, LOC103868317, LOC103865472, LOC103836812, LOC103870468, LOC103849773, LOC103842720, LOC103831824, LOC103862458, LOC103837290, LOC103833736, LOC103871328, LOC103857112, LOC103856468, LOC103834157, LOC103828798, LOC103839905, LOC103875164, LOC103869922, LOC103870843, LOC103874539, LOC103827611,
LOC103857201, LOC103829190, LOC103873958, LOC103861595, LOC103856009, LOC103858851, LOC103857054, LOC103858669, LOC103859322, LOC103864879, LOC103827600, LOC103831947, LOC103830985, LOC103870102, LOC103859941, LOC103847276, LOC103838966, LOC103864833, TRNAR-CCG, LOC103855005, LOC103866259, LOC103838980, LOC103842326, LOC103827625, LOC103866541,
LOC103874001, LOC103870433, LOC103850963, LOC103860800, LOC103847326, LOC103864921, LOC103865863, LOC103828404, LOC103858785, LOC103836465, LOC103842697, LOC103840934, LOC103869529, LOC103830439, LOC103867108, LOC103847039, LOC103856691, LOC103843223, LOC103855041, LOC103856724, LOC103846910, LOC103866901, LOC103859158, LOC103865956, LOC103842810,
LOC103847394, LOC103828574, LOC103861219, LOC103829413, LOC103830951, LOC103845822, LOC103838353, LOC103830778, LOC103865961, LOC103853833, LOC103856802, LOC103833399, LOC103831878, LOC103851692, LOC103865341, LOC103870788, LOC103871483, LOC103860997, LOC103865522, LOC103847145, LOC103847524, LOC103868848, LOC103846519, LOC103857462, LOC103852896,
LOC103851975, LOC103849030, LOC103850956, LOC103851347, LOC103831991, LOC103862736, LOC103871115, LOC103870236, LOC103849061, LOC103835330, LOC103874952, LOC103864345, LOC103837323, LOC103858994, LOC103830733, LOC103872593, LOC103831607, LOC103858108, LOC103834110, LOC103829763, LOC103842814, LOC103872950, LOC103864437, LOC103853523, LOC103846950,
LOC103860704, LOC103842578, LOC103867523, LOC103862438, LOC103838609, LOC103844276, LOC103842518, LOC103866592, LOC103871770, LOC103828626, LOC103856527, LOC103855680, LOC103870857, LOC103852792, LOC103835087, LOC103870569, LOC103852213, LOC103840172, LOC103871709, LOC103854284, LOC103838839, LOC103855165, LOC103858824, LOC103870242, LOC103854452,
LOC103874404, LOC103870046, LOC103843462, LOC103836263, LOC103833774, LOC103844797, LOC103840784, LOC103845137, LOC103872339, LOC103831312, LOC103845150, LOC103861317, LOC103846540, LOC103836403, LOC103834406, LOC103867911, LOC103857685, LOC103851352, LOC103830503, LOC103857581, LOC103851325, LOC103834657, LOC103862981, LOC103842680, LOC103859688,
LOC103855597, LOC103852039, LOC103850714, LOC103866245, LOC103850048, LOC103848961, LOC103859836, LOC103828920, LOC103856986, LOC103856240, LOC103861486, LOC103846592, LOC103862996, LOC103867415, LOC103827716, LOC103834021, LOC103845084, LOC103833909, LOC103834624, LOC103860599, LOC103864364, LOC103861496, LOC103846035, LOC103875336, LOC103835577,
LOC103870079, LOC103838284, LOC103846734, LOC103856043, LOC103837669, LOC103837283, LOC103869121, LOC103874637, LOC103836130, LOC103828317, LOC103867227, LOC103845596, LOC103836561, LOC103834203, LOC103866892, LOC103870243, LOC103870809, LOC103842055, LOC103855744, LOC103855223, LOC103835968, LOC103859101, LOC103848440, LOC103833578, LOC103846716,
LOC103863581, LOC103861769, LOC103849737, LOC103855475, LOC103852855, LOC103842882, LOC103842496, LOC103862605, LOC103860846, LOC103856146, LOC103867286, LOC103840431, LOC103828949, LOC103836715, LOC103835441, LOC103850831, LOC103856346, LOC103846859, LOC103851680, LOC103845252, LOC103844819, LOC103865103, LOC103853407, LOC103846624, LOC103859954,
LOC103855304, LOC103841769, LOC103830056, LOC103861966, LOC103836765, LOC103868327, LOC103829520, LOC103873979, LOC103867425, LOC103874978, LOC103867091, LOC103842875, LOC103830621, LOC103847250, LOC103830894, LOC103844259, LOC103858881, LOC103837072, LOC103842355, LOC103847508, LOC103859501, LOC103867249, LOC103830651, LOC103857414, LOC103842091,
LOC103859266, LOC103839055, LOC103856179, LOC103854615, LOC103875004, LOC103869673, LOC103831526, LOC103831995, LOC103832073, LOC103847248, LOC103858241, LOC103869675, LOC103868361, LOC103869853, LOC103857194, LOC103859641, LOC103856890, LOC103842962, LOC103869480, LOC103856647, LOC103837372, LOC103837421, LOC103851320, LOC103866635, LOC103859028,
LOC103857978, LOC103836874, LOC103845205, LOC103836037, LOC103873204, LOC103828475, LOC103873811, LOC103836400, LOC103856723, LOC103867565, LOC103830921, LOC103844781, LOC103855236, LOC103841739, LOC103847364, LOC103850236, LOC103846117, LOC103874974, LOC103834371, TRNAC-GCA, LOC103827640, LOC103874632, LOC103861759, LOC103849740, LOC103831722,
LOC103874748, LOC103870531, LOC103841577, LOC103834359, LOC103842717, LOC103847244, LOC103869955, LOC103866240, LOC103870815, LOC103853740, LOC103846842, LOC103852288, LOC103860659, LOC103858098, LOC103845144, LOC103839156, LOC103867008, LOC103870840, LOC103847097, LOC103835734, LOC103871531, LOC103872570, LOC103843406, LOC103834641, LOC103850606,
LOC103836701, LOC103856259, LOC103832389, LOC103855258, LOC103844223, LOC103850022, LOC103852519, LOC103872759, LOC103849368, LOC103869927, LOC103874386, LOC103827922, LOC103849384, LOC103859841, LOC103858218, LOC103836386, LOC103865239, LOC103834080, LOC103827630, LOC103832915, LOC103845864, LOC103870702, LOC103852924, LOC103867584, LOC103845773,
LOC103862719, LOC103873786, LOC103859900, LOC103856654, LOC103859281, LOC103831271, LOC103831018, LOC103865087, LOC103846227, LOC103845528, LOC103846602, LOC103831784, LOC103873019, LOC103857329, LOC103834128, LOC103860941, LOC103850786, LOC103834023, LOC103831682, LOC103860783, LOC103847614, LOC103856701, LOC103854449, LOC103869895, LOC103854640,
LOC103854633, LOC103842197, LOC103839923, LOC103872256, LOC103828188, LOC103873962, LOC103870041, LOC103845831, LOC103833108, LOC103870872, LOC103865653, LOC103858089, LOC103865296, LOC103835774, LOC103839618, LOC103867092, LOC103837011, LOC103853770, LOC103843467, LOC103832557, LOC103852567, LOC103867408, LOC103867318, LOC103845579, LOC103836423,
LOC103836633, LOC103842127, LOC103841706, LOC103861804, LOC103827550, LOC103827662, LOC103839528, LOC103832709, LOC103843489, LOC103828360, LOC103861296, LOC103847215, LOC103852602, LOC103845264, LOC103839631, LOC103873855, LOC103867228, LOC103841786, LOC103835405, LOC103866952, LOC103860268, LOC103840704, LOC103868622, LOC103830926, LOC103850467,
LOC103859703, LOC103834524, LOC103845104, LOC103871625, LOC103868189, LOC103869187, LOC103864816, LOC103873494, LOC103840267, TRNAF-GAA, LOC103860047, LOC103869167, LOC103858258, LOC103874556, LOC103869891, LOC103853173, LOC103834087, LOC103866905, TRNAM-CAU, LOC103862435, LOC103860727, LOC103830884, LOC103832504, LOC103832882, LOC103873477,
LOC103836389, LOC103845250, LOC103834430, LOC103839660, LOC103834323, LOC103836203, LOC103854217, LOC103827734, LOC103872204, LOC103834687, LOC103837392, LOC103865440, LOC103859866, LOC103843710, LOC103860111, LOC103865577, LOC103858203, LOC103860098, LOC103846727, LOC103840583, LOC103870304, LOC103868724, LOC103829415, LOC103860532, LOC103870276,
LOC103848190, LOC103869858, LOC103866757, LOC103831155, LOC103843350, LOC103846871, LOC103867514, LOC103836058, LOC103874540, LOC103860205, LOC103859968, LOC103832690, LOC103868720, LOC103845810, LOC103874040, LOC103859188, LOC103850083, LOC103854965, LOC103871963, LOC103856961, LOC103874013, LOC103855883, TRNAG-UCC, LOC103860027, LOC103842812,
LOC103844966, LOC103866895, LOC103851462, LOC103862564, LOC103835802, LOC103846319, LOC103870658, LOC103857418, LOC103845367, LOC103828915, LOC103864551, LOC103863477, LOC103849990, LOC103862505, LOC103856385, LOC103843468, LOC103844116, LOC103833482, LOC103850774, LOC103828365, LOC103827935, LOC103875446, LOC103867105, LOC103870256, LOC103872729,
LOC103852486, LOC103845139, LOC103869871, TRNAL-CAG, LOC103842899, LOC103855047, LOC103832213, LOC103831102, LOC103832355, LOC103858901, LOC103854926, LOC103845325, LOC103834868, LOC103874624, LOC103833112, LOC103872265, LOC103866326, LOC103827568, LOC103838834, LOC103862718, LOC103835149, LOC103868225, LOC103850957, LOC103857159, LOC103857851,
LOC103844613, LOC103849388, LOC103870255, LOC103869951, LOC103828496, LOC103862371, LOC103831330, LOC103858198, LOC103852322, LOC103872281, LOC103866385, LOC103859331, LOC103865476, LOC103850905, LOC103836786, LOC103850397, LOC103839096, LOC103854627, LOC103861676, LOC103871369, LOC103837594, LOC103845094, LOC103866605, LOC103863191, LOC103861405,
LOC103828023, LOC103861188, LOC103851548, LOC103869043, LOC103856392, LOC103838970, LOC103870982, LOC103846488, LOC103851487, LOC103871456, LOC103854484, LOC103846344, LOC103843971, LOC103840650, LOC103831862, LOC103839010, LOC103857641, LOC103846119, LOC103831207, LOC103849340, LOC103871996, LOC103865340, LOC103853876, LOC103874094, LOC103858106,
LOC103853662, LOC103831926, LOC103870987, LOC103835973, LOC103860307, LOC103866233, LOC103848188, LOC103855963, LOC103838195, LOC103851721, LOC103866512, LOC103868578, LOC103875247, LOC103863810, LOC103862744, LOC103829632, LOC103865847, LOC103871839, LOC103869281, LOC103845609, LOC103866942, LOC103833700, LOC103839187, LOC103864545, LOC103831524,
LOC103855152, LOC103834898, LOC103829630, LOC103838289, LOC103852789, LOC103862068, LOC103854174, LOC103874770, LOC103832218, LOC103830278, LOC103831988, LOC103841264, LOC103830475, LOC103875293, LOC103838096, LOC103862886, LOC103871268, LOC103869506, LOC103837906, LOC103868599, LOC103864393, LOC103866106, LOC103830930, LOC103839028, LOC103843176,
LOC103872731, LOC103851336, LOC103875444, LOC103865470, LOC103866973, LOC103827510, LOC103831331, LOC103836808, LOC103851039, LOC103873752, LOC103861364, LOC103844262, LOC103866068, LOC103829963, LOC103850552, LOC103832503, LOC103870828, LOC103833042, LOC103873298, LOC103856540, LOC103871025, LOC103845020, LOC103850878, LOC103851919, LOC103844692,
LOC103845142, LOC103847451, LOC103855980, LOC103869448, LOC103858884, LOC103833929, LOC103858748, LOC103833501, LOC103845112, LOC103857276, LOC103857396, LOC103842056, LOC103866776, LOC103863180, LOC103834591, LOC103874166, LOC103860585, LOC103844583, LOC103833171, LOC103855873, LOC103855838, LOC103840656, LOC103863639, LOC103828754, LOC103843530,
LOC103840372, LOC103855134, LOC103838957, LOC103871898, LOC103843074, LOC103831031, LOC103842208, LOC103831707, LOC103836943, LOC103840996, LOC103865567, LOC103872682, LOC103835103, LOC103855556, LOC103860988, LOC103871451, LOC103846383, LOC103863231, LOC103847074, LOC103866288, LOC103827740, LOC103867087, LOC103867057, LOC103856748, LOC103827667,
LOC103870168, LOC103861963, LOC103835778, LOC103861697, LOC103840416, LOC103851673, LOC103851390, LOC103837853, LOC103874699, LOC103842971, LOC103846611, LOC103842417, LOC103866568, LOC103858908, LOC103866484, LOC103845708, LOC103847460, LOC103846334, LOC103868968, LOC103870602, LOC103832964, LOC103867140, LOC103862195, LOC103862798, LOC103844309,
LOC103829939, LOC103845826, LOC103833061, LOC103839378, LOC103850608, LOC103838222, LOC103866191, LOC103865032, LOC103832427, LOC103850051, LOC103851195, LOC103837952, LOC103839398, LOC103859338, LOC103871344, LOC103859086, LOC103863673, LOC103866398, LOC103855151, LOC103837615, LOC103852005, LOC103868114, LOC103836976, LOC103835080, LOC103829133,
LOC103848485, LOC103865065, LOC103830556, LOC103843926, LOC103846466, LOC103833057, LOC103866238, LOC103861370, LOC103854794, LOC103845500, LOC103837234, LOC103830262, LOC103856243, LOC103829445, LOC103857794, LOC103875201, LOC103859191, LOC103862374, LOC103871151, LOC103873857, LOC103831908, LOC103841671, LOC103836781, LOC103837405, LOC103834246,
LOC103861974, LOC103861650, LOC103845381, LOC103847419, LOC103852019, LOC103850907, LOC103844246, LOC103867123, LOC103834950, LOC103866425, LOC103830163, LOC103832393, LOC103830468, LOC103858443, LOC103849856, LOC103850507, LOC103870130, LOC103861082, LOC103860260, LOC103831314, LOC103856696, LOC103850776, LOC103833979, LOC103862436, LOC103829992,
LOC103850676, LOC103848046, LOC103835620, LOC103854267, LOC103843135, LOC103829020, LOC103842941, LOC103846289, LOC103875175, LOC103855914, LOC103845808, LOC103859279, LOC103836257, LOC103866859, LOC103874096, LOC103862209, LOC103871404, LOC103853890, LOC103846797, LOC103854388, LOC103851495, LOC103847369, LOC103841476, LOC103859553, LOC103838502,
LOC103868935, LOC103853430, LOC103837230, LOC103863738, LOC103866570, LOC103841009, LOC103870902, LOC103846858, LOC103856263, LOC103866919, LOC103842541, LOC103860995, LOC103832887, LOC103870542, LOC103861331, LOC103872472, LOC103852831, LOC103851797, LOC103867535, LOC103851733, LOC103850771, LOC103841669, LOC103855467, LOC103836783, LOC103868144,
LOC103875063, LOC103859796, LOC103856614, LOC103856156, LOC103854576, LOC103834648, LOC103868202, LOC103867956, LOC103875075, LOC103864359, LOC103845062, LOC103865836, LOC103874671, LOC103850686, LOC103861312, LOC103832065, LOC103829765, LOC103860730, LOC103848225, LOC103858950, LOC103861529, LOC103860105, LOC103832181, LOC103850085, LOC103875195,
LOC103844070, LOC103829796, LOC103846776, LOC103864265, LOC103852137, LOC103830889, LOC103837974, LOC103839015, LOC103843674, LOC103847714, LOC103863265, LOC103872302, LOC103862355, LOC103836090, LOC103846427, LOC103836204, LOC103862241, LOC103841622, LOC103848856, LOC103866980, LOC103869092, LOC103833013, LOC103870321, LOC103870835, LOC103838156,
LOC103835623, LOC103874584, LOC103870724, LOC103841949, LOC103832749, LOC103841153, LOC103856561, LOC103831166, LOC103839192, LOC103872269, LOC103847294, LOC103872123, LOC103859460, LOC103851724, LOC103832787, LOC103829563, TRNAD-GUC, LOC103870509, LOC103868617, LOC103866624, LOC103866433, LOC103848989, LOC103827791, LOC103847312, LOC103855440,
LOC103861033, LOC103845464, LOC103837406, LOC103864511, LOC103873248, LOC103857493, LOC103836588, LOC103843561, LOC103837231, LOC103846296, LOC103866646, LOC103866806, LOC103872651, LOC103841441, LOC103852424, LOC103867071, LOC103874660, LOC103833189, LOC103871475, LOC103859035, LOC103874710, LOC103867696, LOC103856933, LOC103862548, LOC103866195,
LOC103843821, LOC103843458, LOC103846905, LOC103875244, LOC103843104, LOC103843500, LOC103860010, LOC103830934, LOC103857653, LOC103858314, LOC103867174, LOC103875257, LOC103873125, LOC103866448, LOC103845480, LOC103829999, LOC103864521, LOC103862170, LOC103855923, LOC103858281, LOC103855946, LOC103861799, LOC103846941, LOC103862556, LOC103858533,
LOC103842817, LOC103846361, LOC103856466, LOC103841982, LOC103829712, LOC103844556, LOC103845077, LOC103851128, LOC103871699, LOC103874731, LOC103871041, LOC103837641, LOC103829813, LOC103859109, LOC103843491, LOC103831749, LOC103837894, LOC103842103, LOC103844710, LOC103841552, LOC103867088, LOC103859172, LOC103838991, LOC103871399, LOC103861645,
LOC103845490, LOC103862294, LOC103829628, LOC103851303, LOC103838088, LOC103832095, LOC103867543, LOC103847147, LOC103843599, LOC103831519, LOC103837774, LOC103827505, LOC103851947, LOC103249152, LOC103865651, LOC103850566, LOC103827974, LOC103870530, LOC103865255, LOC103832597, LOC103864471, LOC103865467, LOC103853557, LOC103836503, LOC103844776,
LOC103867062, LOC103867240, LOC103867711, LOC103866611, LOC103850170, LOC103874028, LOC103829729, LOC103862467, LOC103867230, LOC103858415, LOC103830123, LOC103844968, LOC103866208, LOC103866196, LOC103855759, LOC103858219, LOC103873585, LOC103828534, LOC103865707, LOC103869329, LOC103873575, LOC103874331, LOC103856380, LOC103829317, LOC103854504,
LOC103844001, LOC103839087, LOC103827636, LOC103850218, LOC103832892, LOC103854976, LOC103841443, LOC103864396, TRNAS-GCU, LOC103838117, LOC103867327, LOC103857803, LOC103836678, LOC103834761, LOC103836456, LOC103832141, LOC103856379, LOC103835339, LOC103859687, LOC103850462, LOC103865806, LOC103872554, LOC103835483, LOC103860848, LOC103838121,
LOC103854453, LOC103859605, LOC103855887, LOC103843287, LOC103840024, LOC103827778, LOC103843437, LOC103849640, LOC103862717, LOC103841436, LOC103861632, LOC103872255, LOC103849297, LOC103865789, LOC103855280, LOC103849157, LOC103867989, LOC103874586, LOC103851305, LOC103863998, LOC103842575, LOC103840035, LOC103856374, LOC103872458, LOC103863097
